A KEGG organism pathway
Organism: Lentibacter algarum (Prokaryotes > Bacteria > Alphaproteobacteria > Lentibacter)
The steps and any description are KEGG's general ones. This genome's genes are matched to them by orthology.

## Reactions
D-Mannose 6-phosphate <=> D-Mannose 1-phosphate (R01818, EC 5.4.2.8). Catalysed by phosphomannomutase / phosphoglucomutase: algC (LentiSH36_00661).
D-Fructose 1,6-bisphosphate => D-Fructose 6-phosphate. D-Fructose 1,6-bisphosphate + H2O <=> D-Fructose 6-phosphate + Orthophosphate (R00762, EC 3.1.3.11). Catalysed by fructose-1,6-bisphosphatase I: fbp (LentiSH36_02424).
D-Fructose 1,6-bisphosphate <=> D-Glyceraldehyde 3-phosphate. D-Fructose 1,6-bisphosphate <=> Glycerone phosphate + D-Glyceraldehyde 3-phosphate (R01068, EC 4.1.2.13). Catalysed by fructose-bisphosphate aldolase, class II: LentiSH36_02423.
D-Glyceraldehyde 3-phosphate <=> Glycerone phosphate (R01015, EC 5.3.1.1). Catalysed by triosephosphate isomerase (TIM): tpiA (LentiSH36_01444).
D-Fructose 1-phosphate <=> Glycerone phosphate + D-Glyceraldehyde (R02568, EC 4.1.2.13). Catalysed by fructose-bisphosphate aldolase, class II: LentiSH36_02423.
D-Mannose => D-Mannose 6-phosphate. Protein N(pi)-phospho-L-histidine + D-Mannose <=> Protein histidine + D-Mannose 6-phosphate (R02630, EC 2.7.1.191). Catalysed by mannose PTS system EIIA component: LentiSH36_01956.
2,4-Diketo-3-deoxy-L-fuconate => (S)-Lactate. 2,4-Diketo-3-deoxy-L-fuconate + H2O <=> (S)-Lactate + Pyruvate (R10691, EC 3.7.1.26). Catalysed by 2,4-didehydro-3-deoxy-L-rhamnonate hydrolase: LentiSH36_01134.
D-Allose 6-phosphate <=> D-Allulose 6-phosphate (R09030, EC 5.3.1.6). Catalysed by ribose 5-phosphate isomerase B: rpiB (LentiSH36_02450).

The pathway described above: Fructose and mannose metabolism - Lentibacter algarum
KEGG pathway lalg00051
Class: Metabolism > Carbohydrate metabolism
